Myo-inositol biosynthesis in Ceraceosorus guamensis

Class: Polyol metabolism. Proteins placed by automatic annotation (unreviewed entries).

Sub-pathway: myo-inositol from D-glucose 6-phosphate
Step 1 of 2: inositol-3-phosphate synthase (EC 5.5.1.4). Genes: IE81DRAFT_288366 (A0A316W1L5)
  D-glucose 6-phosphate = 1D-myo-inositol 3-phosphate [RHEA:10716]
Step 2 of 2: inositol-phosphate phosphatase (EC 3.1.3.25). Genes: IE81DRAFT_333711 (A0A316W4G0)
  a myo-inositol phosphate + H2O = myo-inositol + phosphate [RHEA:24056]
